# Terpenoid backbone biosynthesis - Klebsiella pasteurii
KEGG pathway kpas00900
Organism: Klebsiella pasteurii (Prokaryotes > Bacteria > Enterobacteria > Klebsiella)
Derived from the reference map by orthology, which does not show that the pathway is active here.
Class: Metabolism > Metabolism of terpenoids and polyketides

Terpenoids, also known as isoprenoids, are a large class of natural products consisting of isoprene (C5) units. There are two biosynthetic pathways, the mevalonate pathway and the non-mevalonate pathway or the MEP/DOXP pathway, for the terpenoid building blocks: isopentenyl diphosphate (IPP) and dimethylallyl diphosphate (DMAPP). The action of prenyltransferases then generates higher-order building blocks: geranyl diphosphate (GPP), farsenyl diphosphate (FPP), and geranylgeranyl diphosphate (GGPP), which are the precursors of monoterpenoids (C10), sesquiterpenoids (C15), and diterpenoids (C20), respectively. Condensation of these building blocks gives rise to the precursors of sterols (C30) and carotenoids (C40). The MEP/DOXP pathway is absent in higher animals and fungi, but in green plants the MEP/DOXP and mevalonate pathways co-exist in separate cellular compartments. The MEP/DOXP pathway, operating in the plastids, is responsible for the formation of essential oil monoterpenes and linalyl acetate, some sesquiterpenes, diterpenes, and carotenoids and phytol. The mevalonate pathway, operating in the cytosol, gives rise to triterpenes, sterols, and most sesquiterpenes.

C5 isoprenoid biosynthesis, non-mevalonate pathway (module M00096, complete in this genome)
1) D-Glyceraldehyde 3-phosphate + Pyruvate <=> 1-Deoxy-D-xylulose 5-phosphate. Pyruvate + D-Glyceraldehyde 3-phosphate <=> 1-Deoxy-D-xylulose 5-phosphate + CO2 (R05636, EC 2.2.1.7). Catalysed by 1-deoxy-D-xylulose-5-phosphate synthase: dxs (LUW96_12855).
2) 1-Deoxy-D-xylulose 5-phosphate => 2-C-Methyl-D-erythritol 4-phosphate. 2-C-Methyl-D-erythritol 4-phosphate + NADP+ <=> 1-Deoxy-D-xylulose 5-phosphate + NADPH + H+ (R05688, EC 1.1.1.267). Catalysed by 1-deoxy-D-xylulose-5-phosphate reductoisomerase: ispC (LUW96_11665).
3) 2-C-Methyl-D-erythritol 4-phosphate => 4-(Cytidine 5'-diphospho)-2-C-methyl-D-erythritol. 2-C-Methyl-D-erythritol 4-phosphate + CTP <=> 4-(Cytidine 5'-diphospho)-2-C-methyl-D-erythritol + Diphosphate (R05633, EC 2.7.7.60). Catalysed by 2-C-methyl-D-erythritol 4-phosphate cytidylyltransferase: ispD (LUW96_01145).
4) 4-(Cytidine 5'-diphospho)-2-C-methyl-D-erythritol => 2-Phospho-4-(cytidine 5'-diphospho)-2-C-methyl-D-erythritol. 4-(Cytidine 5'-diphospho)-2-C-methyl-D-erythritol + ATP <=> 2-Phospho-4-(cytidine 5'-diphospho)-2-C-methyl-D-erythritol + ADP (R05634, EC 2.7.1.148). Catalysed by 4-diphosphocytidyl-2-C-methyl-D-erythritol kinase: ispE (LUW96_23870).
5) 2-Phospho-4-(cytidine 5'-diphospho)-2-C-methyl-D-erythritol => 2-C-Methyl-D-erythritol 2,4-cyclodiphosphate. 2-Phospho-4-(cytidine 5'-diphospho)-2-C-methyl-D-erythritol <=> 2-C-Methyl-D-erythritol 2,4-cyclodiphosphate + CMP (R05637, EC 4.6.1.12). Catalysed by 2-C-methyl-D-erythritol 2,4-cyclodiphosphate synthase: ispF (LUW96_01140).
6) 2-C-Methyl-D-erythritol 2,4-cyclodiphosphate => 1-Hydroxy-2-methyl-2-butenyl 4-diphosphate. 2-C-Methyl-D-erythritol 2,4-cyclodiphosphate + 2 Reduced ferredoxin <=> 1-Hydroxy-2-methyl-2-butenyl 4-diphosphate + H2O + 2 Oxidized ferredoxin (R08689, EC 1.17.7.1). Catalysed by (E)-4-hydroxy-3-methylbut-2-enyl-diphosphate synthase: ispG (LUW96_27950). Alternatively: 1-Hydroxy-2-methyl-2-butenyl 4-diphosphate + H2O + Oxidized flavodoxin <=> 2-C-Methyl-D-erythritol 2,4-cyclodiphosphate + Reduced flavodoxin (R10859, EC 1.17.7.3). Catalysed by (E)-4-hydroxy-3-methylbut-2-enyl-diphosphate synthase: ispG.
7) 1-Hydroxy-2-methyl-2-butenyl 4-diphosphate => Isopentenyl diphosphate. 1-Hydroxy-2-methyl-2-butenyl 4-diphosphate + 2 Reduced ferredoxin + 2 H+ <=> Isopentenyl diphosphate + 2 Oxidized ferredoxin + H2O (R05884, EC 1.17.7.4). Catalysed by 4-hydroxy-3-methylbut-2-en-1-yl diphosphate reductase: ispH (LUW96_10820).
8) Isopentenyl diphosphate <=> Dimethylallyl diphosphate (R01123, EC 5.3.3.2). Catalysed by isopentenyl-diphosphate Delta-isomerase: idi (LUW96_02245).

C10-C20 isoprenoid biosynthesis, bacteria (module M00364, complete in this genome)
1) Dimethylallyl diphosphate + Isopentenyl diphosphate => Geranyl diphosphate. Dimethylallyl diphosphate + Isopentenyl diphosphate <=> Diphosphate + Geranyl diphosphate (R01658, EC 2.5.1.1). Catalysed by farnesyl diphosphate synthase: ispA (LUW96_12860).
2) Geranyl diphosphate + Isopentenyl diphosphate => trans,trans-Farnesyl diphosphate. Geranyl diphosphate + Isopentenyl diphosphate <=> Diphosphate + trans,trans-Farnesyl diphosphate (R02003, EC 2.5.1.10). Catalysed by farnesyl diphosphate synthase: ispA.
3) trans,trans-Farnesyl diphosphate + Isopentenyl diphosphate => Geranylgeranyl diphosphate. Reaction R02061. No gene is listed for this step.

Further reactions
- Acetyl-CoA <=> Acetoacetyl-CoA. 2 Acetyl-CoA <=> CoA + Acetoacetyl-CoA (R00238, EC 2.3.1.9). Catalysed by acetyl-CoA C-acetyltransferase: LUW96_01870, LUW96_02125.
- trans-Anhydromevalonate 5-phosphate => Isopentenyl phosphate. trans-Anhydromevalonate 5-phosphate <=> Isopentenyl phosphate + CO2 (R12895, EC 4.1.1.126). Catalysed by flavin prenyltransferase: LUW96_27180, LUW96_01090.
- 1-Hydroxy-2-methyl-2-butenyl 4-diphosphate => Dimethylallyl diphosphate. Dimethylallyl diphosphate + 2 Oxidized ferredoxin + H2O <=> 1-Hydroxy-2-methyl-2-butenyl 4-diphosphate + 2 Reduced ferredoxin + 2 H+ (R08210, EC 1.17.7.4). Catalysed by 4-hydroxy-3-methylbut-2-en-1-yl diphosphate reductase: ispH.
- trans,trans-Farnesyl diphosphate => di-trans,poly-cis-Undecaprenyl diphosphate. trans,trans-Farnesyl diphosphate + 8 Isopentenyl diphosphate <=> di-trans,poly-cis-Undecaprenyl diphosphate + 8 Diphosphate (R06447, EC 2.5.1.31). Catalysed by undecaprenyl diphosphate synthase: ispU (LUW96_11670).
- trans,trans-Farnesyl diphosphate => all-trans-Octaprenyl diphosphate. trans,trans-Farnesyl diphosphate + 5 Isopentenyl diphosphate <=> all-trans-Octaprenyl diphosphate + 5 Diphosphate (R09248, EC 2.5.1.90). Catalysed by octaprenyl-diphosphate synthase: ispB (LUW96_03735).

Compounds on the reference map, across all species
Pyruvate; Acetyl-CoA; D-Glyceraldehyde 3-phosphate; Isopentenyl diphosphate; Dimethylallyl diphosphate; Acetoacetyl-CoA; Geranyl diphosphate; Geranylgeranyl diphosphate; (S)-3-Hydroxy-3-methylglutaryl-CoA; (R)-Mevalonate; trans,trans-Farnesyl diphosphate; (R)-5-Phosphomevalonate; (2E,6E)-Farnesol; (R)-5-Diphosphomevalonate; all-trans-Hexaprenyl diphosphate; cis-1,4-Polyisoprene; 2-trans,6-trans-Farnesal; all-trans-Nonaprenyl diphosphate; all-trans-Octaprenyl diphosphate; all-trans-Heptaprenyl diphosphate; Protein C-terminal S-farnesyl-L-cysteine; di-trans,poly-cis-Undecaprenyl diphosphate; Protein C-terminal S-farnesyl-L-cysteine methyl ester; Phytyl diphosphate; ditrans,polycis-Polyprenyl diphosphate; Polyprenol; 2-C-Methyl-D-erythritol 4-phosphate; 4-(Cytidine 5'-diphospho)-2-C-methyl-D-erythritol; 2-Phospho-4-(cytidine 5'-diphospho)-2-C-methyl-D-erythritol; 1-Deoxy-D-xylulose 5-phosphate; 2-C-Methyl-D-erythritol 2,4-cyclodiphosphate; 1-Hydroxy-2-methyl-2-butenyl 4-diphosphate; Isoprene; 2-cis,6-trans-Farnesyl diphosphate; all-trans-Decaprenyl diphosphate; trans,octacis-Decaprenyl diphosphate; Farnesylcysteine; 2-cis,6-cis-Farnesyl diphosphate; tritrans,heptacis-Undecaprenyl diphosphate; trans,polycis-Polyprenyl diphosphate; S-Farnesyl protein; trans,trans-Farnesyl phosphate; Isopentenyl phosphate; (R)-Mevalonate 3-phosphate; (R)-Mevalonate 3,5-bisphosphate; trans-Anhydromevalonate 5-phosphate

Modules complete in this genome
- C10-C20 isoprenoid biosynthesis, bacteria (M00364)
- C5 isoprenoid biosynthesis, non-mevalonate pathway (M00096)

Related pathways
- Glycolysis / Gluconeogenesis; Ubiquinone and other terpenoid-quinone biosynthesis; Cysteine and methionine metabolism
